Protein biosynthesis > ribosome biogenesis > large ribosomal subunit (LSU) > LSU proteome > component RPL31
Brassica oleracea, MapMan bin assignment (PLAZA 5.0)

Identifier: 17.1.2.1.32
Parent bin: Protein biosynthesis > ribosome biogenesis > large ribosomal subunit (LSU) > LSU proteome

Genes assigned to this bin (7):
BolC1t02134H, BolC2t07621H, BolC3t13988H, BolC8t48657H, BolC8t51808H, BolC9t54384H, BolC9t57678H
